Peptidoglycan biosynthesis in Legionella massiliensis

Class: Cell wall biogenesis. Proteins placed by automatic annotation (unreviewed entries).

Member: D-alanine--D-alanine ligase (EC 6.3.2.4). Genes: ddlA (BN59_00105, A0A078KRX1)
  2 D-alanine + ATP = D-alanyl-D-alanine + ADP + phosphate + H(+) [RHEA:11224]
Member: UDP-N-acetylmuramate dehydrogenase (EC 1.3.1.98). Genes: murB (BN59_00106, A0A078KS98)
  UDP-N-acetyl-alpha-D-muramate + NADP(+) = UDP-N-acetyl-3-O-(1-carboxyvinyl)-alpha-D-glucosamine + NADPH + H(+) [RHEA:12248]
Member: glutamate racemase (EC 5.1.1.3). Genes: murI (BN59_01947, A0A078KX79)
  L-glutamate = D-glutamate [RHEA:12813]
Member: UDP-N-acetylmuramoyl-L-alanine--D-glutamate ligase (EC 6.3.2.9). Genes: murD (BN59_00109, A0A078KNB2)
  UDP-N-acetyl-alpha-D-muramoyl-L-alanine + D-glutamate + ATP = UDP-N-acetyl-alpha-D-muramoyl-L-alanyl-D-glutamate + ADP + phosphate + H(+) [RHEA:16429]
Member: UDP-N-acetylglucosamine 1-carboxyvinyltransferase (EC 2.5.1.7). Genes: murA (BN59_03019, A0A078L0B4)
  phosphoenolpyruvate + UDP-N-acetyl-alpha-D-glucosamine = UDP-N-acetyl-3-O-(1-carboxyvinyl)-alpha-D-glucosamine + phosphate [RHEA:18681]
Member: UDP-N-acetylmuramate--L-alanine ligase (EC 6.3.2.8). Genes: murC (BN59_00107, A0A078KVW6)
  UDP-N-acetyl-alpha-D-muramate + L-alanine + ATP = UDP-N-acetyl-alpha-D-muramoyl-L-alanine + ADP + phosphate + H(+) [RHEA:23372]
Member: UDP-N-acetylmuramoyl-L-alanyl-D-glutamate--2,6-diaminopimelate ligase (EC 6.3.2.13). Genes: murE (BN59_02941, A0A078L3D2)
  UDP-N-acetyl-alpha-D-muramoyl-L-alanyl-D-glutamate + meso-2,6-diaminopimelate + ATP = UDP-N-acetyl-alpha-D-muramoyl-L-alanyl-gamma-D-glutamyl-meso-2,6-diaminopimelate + ADP + phosphate + H(+) [RHEA:23676]
Member: peptidoglycan glycosyltransferase (EC 2.4.99.28). Genes: ftsW (BN59_00108, A0A078KVR3), mrcA (BN59_02959, A0A078L054), pbpF (BN59_03532, A0A078L559), mrdB (BN59_03566, A0A078L5N2)
  [GlcNAc-(1->4)-Mur2Ac(oyl-L-Ala-gamma-D-Glu-L-Lys-D-Ala-D-Ala)](n)-di-trans,octa-cis-undecaprenyl diphosphate + beta-D-GlcNAc-(1->4)-Mur2Ac(oyl-L-Ala-gamma-D-Glu-L-Lys-D-Ala-D-Ala)-di-trans,octa-cis-undecaprenyl diphosphate = [GlcNAc-(1->4)-Mur2Ac(oyl-L-Ala-gamma-D-Glu-L-Lys-D-Ala-D-Ala)](n+1)-di-trans,octa-cis-undecaprenyl diphosphate + di-trans,octa-cis-undecaprenyl diphosphate + H(+) [RHEA:23708]
Member: UDP-N-acetylmuramoyl-tripeptide--D-alanyl-D-alanine ligase (EC 6.3.2.10). Genes: murF (BN59_00111, A0A078KSA2)
  D-alanyl-D-alanine + UDP-N-acetyl-alpha-D-muramoyl-L-alanyl-gamma-D-glutamyl-meso-2,6-diaminopimelate + ATP = UDP-N-acetyl-alpha-D-muramoyl-L-alanyl-gamma-D-glutamyl-meso-2,6-diaminopimeloyl-D-alanyl-D-alanine + ADP + phosphate + H(+) [RHEA:28374]
Member: phospho-N-acetylmuramoyl-pentapeptide-transferase (EC 2.7.8.13). Genes: mraY (BN59_00110, A0A078KRX7)
  UDP-N-acetyl-alpha-D-muramoyl-L-alanyl-gamma-D-glutamyl-meso-2,6-diaminopimeloyl-D-alanyl-D-alanine + di-trans,octa-cis-undecaprenyl phosphate = di-trans,octa-cis-undecaprenyl diphospho-N-acetyl-alpha-D-muramoyl-L-alanyl-D-glutamyl-meso-2,6-diaminopimeloyl-D-alanyl-D-alanine + UMP [RHEA:28386]
Member: undecaprenyldiphospho-muramoylpentapeptide beta-N-acetylglucosaminyltransferase (EC 2.4.1.227). Genes: murG (BN59_03187, A0A078L0U7)
  di-trans,octa-cis-undecaprenyl diphospho-N-acetyl-alpha-D-muramoyl-L-alanyl-D-glutamyl-meso-2,6-diaminopimeloyl-D-alanyl-D-alanine + UDP-N-acetyl-alpha-D-glucosamine = di-trans,octa-cis-undecaprenyl diphospho-[N-acetyl-alpha-D-glucosaminyl-(1->4)]-N-acetyl-alpha-D-muramoyl-L-alanyl-D-glutamyl-meso-2,6-diaminopimeloyl-D-alanyl-D-alanine + UDP + H(+) [RHEA:31227]
Other members. Genes: BN59_02297 (A0A078KU80), ynhG (BN59_02550, A0A078KUW8), murJ (BN59_01250, A0A078KVG3), BN59_01724 (A0A078KWW4), BN59_02081 (A0A078KXU9), BN59_03578 (A0A078KXV3), BN59_01243 (A0A078KYX9), dacA (BN59_02657, A0A078KZ78), BN59_02487 (A0A078L275), BN59_02659 (A0A078L2K6), ykuD (BN59_02563, A0A078L2L1), BN59_02648 (A0A078L2T8), ftsI (BN59_02940, A0A078L3V8), BN59_03365 (A0A078L4Q1), spoVD (BN59_03567, A0A078L587)
